Pathway: Carotenoid biosynthesis - Chromobacterium haemolyticum
KEGG pathway chae00906
Organism: Chromobacterium haemolyticum (Prokaryotes > Bacteria > Betaproteobacteria > Chromobacterium)
The steps and any description are KEGG's general ones. This genome's genes are matched to them by orthology.
Class: Metabolism > Metabolism of terpenoids and polyketides

Reactions:
- Geranylgeranyl diphosphate => Prephytoene diphosphate. 2 Geranylgeranyl diphosphate <=> Diphosphate + Prephytoene diphosphate (R02065, EC 2.5.1.32). Catalysed by 15-cis-phytoene synthase: CH06BL_28890.
- Prephytoene diphosphate => 15-cis-Phytoene. Prephytoene diphosphate <=> Diphosphate + 15-cis-Phytoene (R04218, EC 2.5.1.32). Catalysed by 15-cis-phytoene synthase: CH06BL_28890.
- Prephytoene diphosphate => 15-cis-Phytoene. Prephytoene diphosphate <=> all-trans-Phytoene + Diphosphate (R07270, EC 2.5.1.32). Catalysed by 15-cis-phytoene synthase: CH06BL_28890.
